Ubiquinone and other terpenoid-quinone biosynthesis - Nitrosopumilus zosterae
KEGG pathway nzt00130
Organism: Nitrosopumilus zosterae (Prokaryotes > Archaea > Nitrososphaerota > Nitrosopumilus)
Genes are placed on KEGG's reference pathway by orthology. The organism may not use every step.
Class: Metabolism > Metabolism of cofactors and vitamins

[Menaquinone biosynthesis, modified futalosine pathway (module M00931, partly present)]
1) Chorismate => 3-[(1-Carboxyvinyl)oxy]benzoate. Reaction R10666. No gene is listed for this step.
2) 3-[(1-Carboxyvinyl)oxy]benzoate => 6-Amino-6-deoxyfutalosine. S-Adenosyl-L-methionine + 3-[(1-Carboxyvinyl)oxy]benzoate + H2O <=> 6-Amino-6-deoxyfutalosine + L-Methionine + HCO3- (R10667, EC 2.5.1.120). Catalysed by aminodeoxyfutalosine synthase: NZOSNM25_001199.
3) 6-Amino-6-deoxyfutalosine => Dehypoxanthine futalosine. Reaction R10668. No gene is listed for this step.
4) Dehypoxanthine futalosine => Cyclic dehypoxanthine futalosine. Dehypoxanthine futalosine + S-Adenosyl-L-methionine <=> Cyclic dehypoxanthine futalosine + 5'-Deoxyadenosine + L-Methionine (R08588, EC 1.21.98.1). Catalysed by cyclic dehypoxanthinyl futalosine synthase: NZOSNM25_001458.
5) Cyclic dehypoxanthine futalosine => 1,4-Dihydroxy-6-naphthoate. Cyclic dehypoxanthine futalosine <=> 1,4-Dihydroxy-6-naphthoate + Glycerone (R08589, EC 4.1.99.29). Catalysed by 5,8-dihydroxy-2-naphthoate synthase: NZOSNM25_001195.

[Further reactions]
  2-Methoxy-6-all-trans-polyprenyl-1,4-benzoquinol => 5-Methoxy-2-methyl-3-(all-trans-polyprenyl)benzene-1,4-diol. S-Adenosyl-L-methionine + 2-Methoxy-6-all-trans-polyprenyl-1,4-benzoquinol <=> S-Adenosyl-L-homocysteine + 5-Methoxy-2-methyl-3-(all-trans-polyprenyl)benzene-1,4-diol (R09737, EC 2.1.1.201). Catalysed by demethylmenaquinone methyltransferase / 2-methoxy-6-polyprenyl-1,4-benzoquinol methylase: NZOSNM25_000487.
  1,4-Dihydroxy-2-naphthoate + all-trans-Polyprenyl diphosphate => Demethylmenaquinol. all-trans-Polyprenyl diphosphate + 1,4-Dihydroxy-2-naphthoate <=> Demethylmenaquinol + Diphosphate + CO2 (R10757, EC 2.5.1.74). Catalysed by 1,4-dihydroxy-2-naphthoate polyprenyltransferase: NZOSNM25_000959.
  Demethylmenaquinol => Menaquinol. Demethylmenaquinol + S-Adenosyl-L-methionine <=> Menaquinol + S-Adenosyl-L-homocysteine (R09736, EC 2.1.1.163). Catalysed by demethylmenaquinone methyltransferase / 2-methoxy-6-polyprenyl-1,4-benzoquinol methylase: NZOSNM25_000487.
  4-Hydroxy-3-polyprenylbenzoate => 2-Polyprenylphenol. 2-Polyprenylphenol + CO2 <=> 4-Hydroxy-3-polyprenylbenzoate (R04985, EC 4.1.1.98). Catalysed by 4-hydroxy-3-polyprenylbenzoate decarboxylase: NZOSNM25_001457; flavin prenyltransferase: NZOSNM25_001166.
  2-Polyprenyl-6-methoxy-1,4-benzoquinone + S-Adenosyl-L-methionine <=> 2-Polyprenyl-3-methyl-6-methoxy-1,4-benzoquinone + S-Adenosyl-L-homocysteine (R08774). Catalysed by demethylmenaquinone methyltransferase / 2-methoxy-6-polyprenyl-1,4-benzoquinol methylase: NZOSNM25_000487.
